Coenzyme A and pantothenate biosynthesis in Aspergillus oryzae
Subsystem of Aor_draft (panAsp-GEM), a genome-scale metabolic model of Aspergillus oryzae. It holds 15 reactions and 10 genes.

1. 3-methyl-2-oxobutanoate hydroxymethyltransferase (r1688), EC 2.1.2.11
   5,10-methylenetetrahydrofolate + (R)-3-methyl-2-oxobutanoate -> 2-dehydropantoate + tetrahydrofolate  (cytoplasm)
   Genes: AO090001000594;AO090005000300

2. 2-dehydropantoate 2-reductase (r1690), EC 1.1.1.169
   2-dehydropantoate + NADPH -> (R)-pantoate + NADP(+)  (cytoplasm)
   Genes: AO090009000600

3. Pantoate--beta-alanine ligase (r1695), EC 6.3.2.1
   ATP + beta-alanine + (R)-pantoate -> AMP + (R)-pantothenate + diphosphate  (cytoplasm)
   Genes: AO090026000745

4. Pantothenate kinase (r1696), EC 2.7.1.33
   ATP + (R)-pantothenate -> (R)-4'-phosphopantothenate + ADP  (cytoplasm)
   Genes: AO090020000205

5. Phosphopantothenate-cysteine ligase (r1697), EC 6.3.2.5
   (R)-4'-phosphopantothenate + CTP + L-cysteine -> N-((R)-4'-phosphopantothenoyl)-L-cysteine + CMP + diphosphate  (cytoplasm)
   Genes: AO090020000202

6. Phosphopantothenate-cysteine ligase (r1698), EC 4.1.1.36
   N-((R)-4'-phosphopantothenoyl)-L-cysteine -> pantetheine 4'-phosphate + CO2  (cytoplasm)
   Genes: AO090020000202

7. Pantetheine-phosphate adenylyltransferase (r1699), EC 2.7.7.3
   pantetheine 4'-phosphate + ATP -> dephospho-CoA + diphosphate  (cytoplasm)

8. Dephospho-CoA kinase (r1700), EC 2.7.1.24
   ATP + dephospho-CoA -> ADP + CoA  (cytoplasm)
   Genes: AO090003001319

9. 2-dehydropantoate 2-reductase (r1691), EC 1.1.1.169
   2-dehydropantoate + NADPH -> (R)-pantoate + NADP(+)  (cytoplasm)
   Genes: AO090020000112

10. 2-dehydropantoate 2-reductase (r1692), EC 1.1.1.169
   2-dehydropantoate + NADPH -> (R)-pantoate + NADP(+)  (cytoplasm)
   Genes: AO090012000235

11. 3-methyl-2-oxobutanoate hydroxymethyltransferase (r1689), EC 2.1.2.11
   5,10-methylenetetrahydrofolate + (R)-3-methyl-2-oxobutanoate -> 2-dehydropantoate + tetrahydrofolate  (mitochondrion)
   Genes: AO090001000594;AO090005000300

12. Ketol-acid reductoisomerase (r1693), EC 1.1.1.169
   2-dehydropantoate + NADPH -> NADP(+) + (R)-pantoate  (mitochondrion)
   Genes: AO090701000557

13. Aspartate 1-decarboxylase (r1694), EC 4.1.1.11
   L-aspartate -> beta-alanine + CO2  (cytoplasm)

14. 4-phosphopantetheinyl transferase (r1701), EC 2.7.8.7
   CoA -> acyl-carrier protein + adenosine 3',5'-bisphosphate  (mitochondrion)
   Genes: AO090010000720;AO090206000105;AO090206000106

15. 4-phosphopantetheinyl transferase (r1702), EC 2.7.8.7
   CoA -> adenosine 3',5'-bisphosphate + acyl-carrier protein  (cytoplasm)
   Genes: AO090010000720;AO090206000105;AO090206000106